A KEGG organism pathway
Organism: Leopardus geoffroyi (Geoffroy's cat) (Eukaryotes > Animals > Mammals > Carnivora)
The steps and any description are KEGG's general ones. This genome's genes are matched to them by orthology.

## Interactions and regulation (reference wiring, genes placed by orthology)
Key: -> activation, -| inhibition, => induced expression, =| repressed expression, --- binding, -+- dissociation, ..> indirect effect, -/- lost interaction, ... state change.
SLC8A2/SLC8A1/SLC8A3 is linked to Sodium cation and Calcium cation (relation type not given)
Calcium cation is linked to PLCD1/PLCD4/PLCD3 and MCU (relation type not given)
PLCD1/PLCD4/PLCD3 is linked to ITPR1/ITPR2/ITPR3 via D-myo-Inositol 1,4,5-trisphosphate
PLCD1/PLCD4/PLCD3 is linked to PRKCA/PRKCB/PRKCG via Diacylglycerol
ITPR1/ITPR2/ITPR3 is linked to Calcium cation (relation type not given)
PRKCA/PRKCB/PRKCG is linked to Calcium cation (relation type not given)
CHRM1 group (CHRM1, CHRM3, CHRM5, ADRB1, ADRB2, ADRB3, DRD1, HRH2, HTR4, HTR5A, HTR6, HTR7, ADORA2A, ADORA2B, DRD5, 123598826 [HTR5]) -> GNAL
GNAL -> ADCY1 group (ADCY1, ADCY2, ADCY3, ADCY4, ADCY7, ADCY8, ADCY9)
ADCY1 group is linked to PRKACB/PRKACA via 3',5'-Cyclic AMP
PRKACB/PRKACA -| PLN (phosphorylation)
PLN -| ATP2A2/ATP2A1/ATP2A3
ATP2A2/ATP2A1/ATP2A3 is linked to Calcium cation (relation type not given)
ATP2B4 group (ATP2B4, ATP2B1, ATP2B3, ATP2B2) is linked to Calcium cation (relation type not given)
STIM1/STIM2 -> ORAI1/ORAI2
ORAI1/ORAI2 is linked to Calcium cation (relation type not given)
SLN group (SLN, MRLN, ARLN, ERLN) -| ATP2A2/ATP2A1/ATP2A3
The complex of VDAC1 group (VDAC1, VDAC2, VDAC3, 123609164 [VDAC3]) + PPIF + SLC25A4 group (SLC25A4, SLC25A31, SLC25A6, SLC25A5, 123588854 [SLC25A4S]) is linked to Calcium cation (relation type not given)
TNNC1/TNNC2 is linked to Calcium cation (relation type not given)
CACNA1C group (CACNA1C, CACNA1D, CACNA1F, CACNA1S) is linked to Calcium cation (relation type not given)
CACNA1C group -> RYR1/RYR2/RYR3
RYR1/RYR2/RYR3 is linked to Calcium cation (relation type not given)
CACNA1A/CACNA1B/CACNA1E is linked to Calcium cation (relation type not given)
CACNA1G/CACNA1H/CACNA1I is linked to Calcium cation (relation type not given)
CHRNA7 group (CHRNA7, GRIN1, GRIN2A, GRIN2B, GRIN2C, GRIN2D, GRIN3A, GRIN3B, P2RX2, P2RX3, P2RX4, P2RX5, P2RX7) is linked to Calcium cation (relation type not given)
HRC --- TRDN
HRC --- ATP2A2/ATP2A1/ATP2A3
PHKG1 group (PHKG1, PHKG2, PHKB, PHKA1, PHKA2) --- CALM3 group (CALM3, CALM2, CALML4, CALM1, CALML6, 123590535 [CALM], 123590817 [CALM])
CALM3 group -> MYLK3 group (MYLK3, MYLK2, MYLK4, MYLK); PDE1B/PDE1A/PDE1C; ADCY1/ADCY3/ADCY8
CALM3 group is linked to Calcium cation (relation type not given)
CALM3 group --- NOS1/NOS2/NOS3
PPP3CB group (PPP3CB, PPP3CC, PPP3CA, PPP3R1, PPP3R2) --- CALM3 group
PPP3CB group -> NFATC1 group (NFATC1, NFATC2, NFATC3, NFATC4) (dephosphorylation)
CAMK1G group (CAMK1G, CAMK1D, CAMK1, CAMK2A, CAMK2G, CAMK2D, CAMK2B, CAMK4) --- CALM3 group
EGF group (EGF, TGFA, PDGFA, PDGFB, PDGFC, PDGFD, FGF1, FGF2, FGF10, FGF8, FGF20, FGF7, FGF9, FGF17, FGF6, FGF16, FGF5, FGF4, FGF3, FGF22, FGF18, FGF19, FGF21, FGF23, VEGFA, VEGFB, VEGFC, VEGFD, NGF, HGF, MST1, GDNF) -> EGFR group (EGFR, ERBB2, ERBB3, ERBB4, PDGFRA, PDGFRB, FGFR1, FGFR2, FGFR3, FGFR4, FLT1, FLT4, KDR, NTRK1, NTRK2, NTRK3, MET, MST1R, RET)
EGFR group -> PLCG1/PLCG2
PLCG1/PLCG2 is linked to ITPR1/ITPR2/ITPR3 via D-myo-Inositol 1,4,5-trisphosphate
PLCG1/PLCG2 is linked to PRKCA/PRKCB/PRKCG via Diacylglycerol
F2R group (F2R, CHRM1, CHRM2, CHRM3, ADRA1A, ADRA1B, ADRA1D, HRH1, HTR2C, HTR2A, HTR2B, AGTR1, GRPR, CCKAR, CCKBR, CXCR4, EDNRA, NTSR1, TACR1, TACR2, TACR3, AVPR1A, AVPR1B, OXTR, LHCGR, PTGER1, PTGER3, PTGFR, TBXA2R, PTAFR, TRHR, LTB4R2, CYSLTR1, CYSLTR2, GRM1, GRM5, 123584281 [BDKRB2], 123580080 [TRHR]) -> GNAQ/GNA11
GNAQ/GNA11 -> PLCB1 group (PLCB1, PLCB4, PLCB2, PLCB3)
PLCB1 group is linked to ITPR1/ITPR2/ITPR3 via D-myo-Inositol 1,4,5-trisphosphate
PLCB1 group is linked to PRKCA/PRKCB/PRKCG via Diacylglycerol
PLCE1 is linked to ITPR1/ITPR2/ITPR3 via D-myo-Inositol 1,4,5-trisphosphate
PLCE1 is linked to PRKCA/PRKCB/PRKCG via Diacylglycerol
PLCE1 is linked to 3',5'-Cyclic AMP (relation type not given)
PLCZ1 is linked to ITPR1/ITPR2/ITPR3 via D-myo-Inositol 1,4,5-trisphosphate
PLCZ1 is linked to PRKCA/PRKCB/PRKCG via Diacylglycerol
CASQ1/CASQ2 --- the complex of TRDN + ASPH + RYR1/RYR2/RYR3
PTK2B is linked to Calcium cation (relation type not given)
CD38 is linked to RYR1/RYR2/RYR3 via Cyclic ADP-ribose
CD38 is linked to ATP and NADH (relation type not given)
CD38 is linked to TPCN1/TPCN2 via Nicotinic acid adenine dinucleotide phosphate
TPCN1/TPCN2 is linked to Calcium cation (relation type not given)
SPHK2/SPHK1 is linked to Sphingosine 1-phosphate (relation type not given)
1-Phosphatidyl-1D-myo-inositol 3,5-bisphosphate is linked to TPCN1/TPCN2 and MCOLN1/MCOLN2 (relation type not given)
MCOLN1/MCOLN2 is linked to Calcium cation (relation type not given)
ITPKC/ITPKA/ITPKB is linked to Calcium cation (relation type not given)

## Genes
ASPH (123586196): aspartate beta-hydroxylase [K00476; EC 1.14.11.16]
PHKG1 (123588734): phosphorylase kinase gamma subunit [K00871; EC 2.7.11.19]
PHKG2 (123588900): phosphorylase kinase gamma subunit [K00871; EC 2.7.11.19]
MYLK3 (123579089): myosin-light-chain kinase [K00907; EC 2.7.11.18]
MYLK2 (123580335): myosin-light-chain kinase [K00907; EC 2.7.11.18]
MYLK4 (123608116): myosin-light-chain kinase [K00907; EC 2.7.11.18]
MYLK (123610982): myosin-light-chain kinase [K00907; EC 2.7.11.18]
ITPKC (123578926): 1D-myo-inositol-triphosphate 3-kinase [K00911; EC 2.7.1.127]
ITPKA (123583127): 1D-myo-inositol-triphosphate 3-kinase [K00911; EC 2.7.1.127]
ITPKB (123585266): 1D-myo-inositol-triphosphate 3-kinase [K00911; EC 2.7.1.127]
PLCG1 (123580203): phosphatidylinositol phospholipase C, gamma-1 [K01116; EC 3.1.4.11]
CD38 (123596151): (RefSeq) ADP-ribosyl cyclase\/cyclic ADP-ribose hydrolase 1 isoform X1 [K01242; EC 3.2.2.6, 2.4.99.20]
CALM3 (123578148): calmodulin [K02183]
CALM2 (123580752): calmodulin [K02183]
CALML4 (123582821): calmodulin [K02183]
CALM1 (123584214): calmodulin [K02183]
123590535: calmodulin [K02183]
123590817: calmodulin [K02183]
CALML6 (123599782): calmodulin [K02183]
NGF (123598513): nerve growth factor, beta [K02582]
PRKCA (123603949): classical protein kinase C alpha type [K02677; EC 2.7.11.13]
NTRK1 (123585913): neurotrophic tyrosine kinase receptor type 1 [K03176; EC 2.7.10.1]
F2R (123607055): coagulation factor II (thrombin) receptor [K03914]
123584281: bradykinin receptor B2 [K03916]
CHRM1 (123601851): muscarinic acetylcholine receptor M1 [K04129]
CHRM2 (123606926): muscarinic acetylcholine receptor M2 [K04130]
CHRM3 (123576403): muscarinic acetylcholine receptor M3 [K04131]
CHRM5 (123583653): muscarinic acetylcholine receptor M5 [K04133]
ADRA1A (123586942): adrenergic receptor alpha-1A [K04135]
ADRA1B (123611344): adrenergic receptor alpha-1B [K04136]
ADRA1D (123580462): adrenergic receptor alpha-1D [K04137]
ADRB1 (123577098): adrenergic receptor beta-1 [K04141]
ADRB2 (123576656): adrenergic receptor beta-2 [K04142]
ADRB3 (123589044): adrenergic receptor beta-3 [K04143]
DRD1 (123610331): dopamine receptor D1 [K04144]
HRH1 (123605980): histamine receptor H1 [K04149]
HRH2 (123610245): histamine receptor H2 [K04150]
HTR2C (123594588): 5-hydroxytryptamine receptor 2 [K04157]
HTR2A (123597468): 5-hydroxytryptamine receptor 2 [K04157]
HTR2B (123599613): 5-hydroxytryptamine receptor 2 [K04157]
HTR4 (123576666): 5-hydroxytryptamine receptor 4 [K04160]
123598826: 5-hydroxytryptamine receptor 5 [K04161]
HTR5A (123607156): 5-hydroxytryptamine receptor 5 [K04161]
HTR6 (123597301): 5-hydroxytryptamine receptor 6 [K04162]
HTR7 (123576807): 5-hydroxytryptamine receptor 7 [K04163]
AGTR1 (123611430): angiotensin II receptor type 1 [K04166]
GRPR (123594085): gastrin-releasing peptide receptor [K04169]
CXCR4 (123598865): (RefSeq) C-X-C chemokine receptor type 4 [K04189]
CCKAR (123596094): cholecystokinin A receptor [K04194]
CCKBR (123601289): cholecystokinin B receptor [K04195]
EDNRA (123591679): endothelin receptor type A [K04197]
NTSR1 (123579888): neurotensin receptor 1 [K04211]
TACR1 (123581013): tachykinin receptor 1 [K04222]
TACR2 (123576614): tachykinin receptor 2 [K04223]
TACR3 (123594590): tachykinin receptor 3 [K04224]
AVPR1A (123591141): arginine vasopressin receptor 1A [K04226]
AVPR1B (123586791): arginine vasopressin receptor 1B [K04227]
OXTR (123605932): oxytocin receptor [K04229]
LHCGR (123580767): lutropin-choriogonadotropic hormone receptor [K04248]
PTGER1 (123605405): prostaglandin E receptor 1 [K04258]
PTGER3 (123598058): prostaglandin E receptor 3 [K04260]
PTGFR (123598110): prostaglandin F receptor [K04262]
TBXA2R (123605098): thromboxane A2 receptor [K04264]
ADORA2A (123587464): adenosine receptor A2a [K04266]
ADORA2B (123603070): adenosine receptor A2b [K04267]
PTAFR (123597464): platelet-activating factor receptor [K04279]
123580080: thyrotropin-releasing hormone receptor [K04282]
TRHR (123585586): thyrotropin-releasing hormone receptor [K04282]
LTB4R2 (123583461): leukotriene B4 receptor 2 [K04297]
CYSLTR1 (123594576): cysteinyl leukotriene receptor 1 [K04322]
CYSLTR2 (123597299): cysteinyl leukotriene receptor 2 [K04323]
CACNA1A (123605376): voltage-dependent calcium channel P/Q type alpha-1A [K04344]
PRKACB (123598133): protein kinase A [K04345; EC 2.7.11.11]
PRKACA (123605395): protein kinase A [K04345; EC 2.7.11.11]
PPP3CB (123577392): serine/threonine-protein phosphatase 2B catalytic subunit [K04348; EC 3.1.3.16]
PPP3CC (123587585): serine/threonine-protein phosphatase 2B catalytic subunit [K04348; EC 3.1.3.16]
PPP3CA (123594809): serine/threonine-protein phosphatase 2B catalytic subunit [K04348; EC 3.1.3.16]
EGF (123593848): epidermal growth factor [K04357]
FGF10 (123576934): fibroblast growth factor [K04358]
FGF8 (123577520): fibroblast growth factor [K04358]
FGF20 (123582659): fibroblast growth factor [K04358]
FGF7 (123583048): fibroblast growth factor [K04358]
FGF9 (123585684): fibroblast growth factor [K04358]
FGF17 (123587848): fibroblast growth factor [K04358]
FGF6 (123590641): fibroblast growth factor [K04358]
FGF16 (123594881): fibroblast growth factor [K04358]
FGF5 (123595788): fibroblast growth factor [K04358]
FGF4 (123602751): fibroblast growth factor [K04358]
FGF3 (123602752): fibroblast growth factor [K04358]
FGF22 (123604954): fibroblast growth factor [K04358]
FGF18 (123610716): fibroblast growth factor [K04358]
PDGFA (123588792): platelet-derived growth factor subunit A [K04359]
NTRK2 (123593307): neurotrophic tyrosine kinase receptor type 2 [K04360; EC 2.7.10.1]
EGFR (123606208): epidermal growth factor receptor [K04361; EC 2.7.10.1]
FGFR1 (123588895): (RefSeq) fibroblast growth factor receptor 1 isoform X1 [K04362; EC 2.7.10.1]
PDGFRA (123595979): (RefSeq) platelet-derived growth factor receptor alpha [K04363; EC 2.7.10.1]
NFATC1 (123587919): nuclear factor of activated T-cells, cytoplasmic 1 [K04446]
CAMK2A (123576376): calcium/calmodulin-dependent protein kinase (CaM kinase) II [K04515; EC 2.7.11.17]
CAMK2G (123577405): calcium/calmodulin-dependent protein kinase (CaM kinase) II [K04515; EC 2.7.11.17]
CAMK2D (123593459): calcium/calmodulin-dependent protein kinase (CaM kinase) II [K04515; EC 2.7.11.17]
CAMK2B (123606146): calcium/calmodulin-dependent protein kinase (CaM kinase) II [K04515; EC 2.7.11.17]
GRM1 (123609127): metabotropic glutamate receptor 1 [K04603]
GRM5 (123601043): metabotropic glutamate receptor 5 [K04604]
GNAL (123588367): guanine nucleotide-binding protein G(olf) subunit alpha [K04633]
GNAQ (123593351): guanine nucleotide-binding protein G(q) subunit alpha [K04634]
GNA11 (123605082): guanine nucleotide-binding protein subunit alpha-11 [K04635]
SPHK2 (123578097): sphingosine kinase [K04718; EC 2.7.1.91]
SPHK1 (123604047): sphingosine kinase [K04718; EC 2.7.1.91]
CHRNA7 (123582609): nicotinic acetylcholine receptor alpha-7 [K04809]
CACNA1B (123593754): voltage-dependent calcium channel N type alpha-1B [K04849]
CACNA1C (123591276): voltage-dependent calcium channel L type alpha-1C [K04850]
CACNA1D (123605748): voltage-dependent calcium channel L type alpha-1D [K04851]
CACNA1E (123584919): voltage-dependent calcium channel R type alpha-1E [K04852]
CACNA1F (123595280): voltage-dependent calcium channel L type alpha-1F [K04853]
CACNA1G (123603458): voltage-dependent calcium channel T type alpha-1G [K04854]
CACNA1H (123588713): voltage-dependent calcium channel T type alpha-1H [K04855]
CACNA1I (123591506): voltage-dependent calcium channel T type alpha-1I [K04856]
CACNA1S (123586917): voltage-dependent calcium channel L type alpha-1S [K04857]
ITPR1 (123605915): inositol 1,4,5-triphosphate receptor type 1 [K04958]
ITPR2 (123590145): inositol 1,4,5-triphosphate receptor type 2 [K04959]
ITPR3 (123608252): inositol 1,4,5-triphosphate receptor type 3 [K04960]
RYR1 (123578999): ryanodine receptor 1 [K04961]
RYR2 (123576415): (RefSeq) ryanodine receptor 2 isoform X1 [K04962]
RYR3 (123583236): ryanodine receptor 3 [K04963]
MCOLN1 (123607343): mucolipin 1 [K04992]
MCOLN2 (123598149): mucolipin 2 [K04993]
ERBB2 (123603596): (RefSeq) receptor tyrosine-protein kinase erbB-2 isoform X1 [K05083; EC 2.7.10.1]
ERBB3 (123592078): receptor tyrosine-protein kinase erbB-3 [K05084; EC 2.7.10.1]
ERBB4 (123599411): receptor tyrosine-protein kinase erbB-4 [K05085; EC 2.7.10.1]
PDGFRB (123576400): (RefSeq) platelet-derived growth factor receptor beta isoform X1 [K05089; EC 2.7.10.1]
FGFR2 (123577431): (RefSeq) fibroblast growth factor receptor 2 isoform X1 [K05093; EC 2.7.10.1]
FGFR3 (123596278): (RefSeq) fibroblast growth factor receptor 3 isoform X1 [K05094; EC 2.7.10.1]
FGFR4 (123581347): (RefSeq) fibroblast growth factor receptor 4 isoform X1 [K05095; EC 2.7.10.1]
FLT1 (123591409): FMS-like tyrosine kinase 1 [K05096; EC 2.7.10.1]
FLT4 (123601348): FMS-like tyrosine kinase 4 [K05097; EC 2.7.10.1]
KDR (123595975): (RefSeq) vascular endothelial growth factor receptor 2 [K05098; EC 2.7.10.1]
MET (123606743): proto-oncogene tyrosine-protein kinase Met [K05099; EC 2.7.10.1]
MST1R (123607508): (RefSeq) macrophage-stimulating protein receptor isoform X1 [K05100; EC 2.7.10.1]
NTRK3 (123582492): neurotrophic tyrosine kinase, receptor type 3 [K05101; EC 2.7.10.1]
RET (123576794): proto-oncogene tyrosine-protein kinase Ret [K05126; EC 2.7.10.1]
GRIN1 (123593831): glutamate receptor ionotropic, NMDA 1 [K05208]
GRIN2A (123589657): glutamate receptor ionotropic, NMDA 2A [K05209]
GRIN2B (123591726): glutamate receptor ionotropic, NMDA 2B [K05210]
GRIN2C (123604521): glutamate receptor ionotropic, NMDA 2C [K05211]
GRIN2D (123578107): glutamate receptor ionotropic, NMDA 2D [K05212]
GRIN3A (123593662): glutamate receptor ionotropic, NMDA 3A [K05213]
GRIN3B (123604976): glutamate receptor ionotropic, NMDA 3B [K05214]
P2RX2 (123587789): P2X purinoceptor 2 [K05216]
P2RX3 (123601699): P2X purinoceptor 3 [K05217]
P2RX4 (123588220): P2X purinoceptor 4 [K05218]
P2RX5 (123603166): P2X purinoceptor 5 [K05219]
P2RX7 (123588218): P2X purinoceptor 7 [K05220]
VEGFA (123608429): vascular endothelial growth factor A [K05448]
VEGFC (123584620): vascular endothelial growth factor C/D [K05449]
VEGFD (123595083): vascular endothelial growth factor C/D [K05449]
PDGFC (123591004): platelet derived growth factor C/D [K05450]
PDGFD (123600577): platelet derived growth factor C/D [K05450]
GDNF (123577672): glial cell derived neurotrophic factor [K05452]
HGF (123606383): hepatocyte growth factor [K05460]
DRD5 (123596177): dopamine receptor D5 [K05840]
SLC8A2 (123578752): solute carrier family 8 (sodium/calcium exchanger) [K05849]
SLC8A1 (123581194): solute carrier family 8 (sodium/calcium exchanger) [K05849]
SLC8A3 (123581986): solute carrier family 8 (sodium/calcium exchanger) [K05849]
ATP2B4 (123586848): P-type Ca2+ transporter type 2B [K05850; EC 7.2.2.10]
ATP2B1 (123591221): P-type Ca2+ transporter type 2B [K05850; EC 7.2.2.10]
ATP2B3 (123595403): P-type Ca2+ transporter type 2B [K05850; EC 7.2.2.10]
ATP2B2 (123605972): P-type Ca2+ transporter type 2B [K05850; EC 7.2.2.10]
PLN (123608935): phospholamban [K05852]
ATP2A2 (123588216): P-type Ca2+ transporter type 2A [K05853; EC 7.2.2.10]
ATP2A1 (123589548): P-type Ca2+ transporter type 2A [K05853; EC 7.2.2.10]
ATP2A3 (123603155): P-type Ca2+ transporter type 2A [K05853; EC 7.2.2.10]
PLCD1 (123575820): phosphatidylinositol phospholipase C, delta [K05857; EC 3.1.4.11]
PLCD4 (123599472): phosphatidylinositol phospholipase C, delta [K05857; EC 3.1.4.11]
PLCD3 (123603848): phosphatidylinositol phospholipase C, delta [K05857; EC 3.1.4.11]
PLCB1 (123580491): phosphatidylinositol phospholipase C, beta [K05858; EC 3.1.4.11]
PLCB4 (123580494): phosphatidylinositol phospholipase C, beta [K05858; EC 3.1.4.11]
PLCB2 (123583174): phosphatidylinositol phospholipase C, beta [K05858; EC 3.1.4.11]
PLCB3 (123601890): phosphatidylinositol phospholipase C, beta [K05858; EC 3.1.4.11]
PLCG2 (123577697): phosphatidylinositol phospholipase C, gamma-2 [K05859; EC 3.1.4.11]
PLCE1 (123576848): phosphatidylinositol phospholipase C, epsilon [K05860; EC 3.1.4.11]
PLCZ1 (123590650): phosphatidylinositol phospholipase C, zeta [K05861; EC 3.1.4.11]
VDAC1 (123603753): voltage-dependent anion channel protein 1 [K05862]
SLC25A4 (123585295): solute carrier family 25 (mitochondrial adenine nucleotide translocator), member 4/5/6/31 [K05863]
123588854: solute carrier family 25 (mitochondrial adenine nucleotide translocator), member 4/5/6/31 [K05863]
SLC25A31 (123592712): solute carrier family 25 (mitochondrial adenine nucleotide translocator), member 4/5/6/31 [K05863]
SLC25A6 (123594905): solute carrier family 25 (mitochondrial adenine nucleotide translocator), member 4/5/6/31 [K05863]
SLC25A5 (123595238): solute carrier family 25 (mitochondrial adenine nucleotide translocator), member 4/5/6/31 [K05863]
TNNC1 (123605718): troponin C, slow skeletal and cardiac muscles [K05865]
CAMK4 (123609574): calcium/calmodulin-dependent protein kinase IV [K05869; EC 2.7.11.17]
PTK2B (123589274): focal adhesion kinase 2 [K05871; EC 2.7.10.2]
PPP3R1 (123580885): serine/threonine-protein phosphatase 2B regulatory subunit [K06268]
PPP3R2 (123593663): serine/threonine-protein phosphatase 2B regulatory subunit [K06268]
PHKB (123579096): phosphorylase kinase alpha/beta subunit [K07190]
PHKA1 (123595105): phosphorylase kinase alpha/beta subunit [K07190]
PHKA2 (123595216): phosphorylase kinase alpha/beta subunit [K07190]
ADCY1 (123606170): adenylate cyclase 1 [K08041; EC 4.6.1.1]
ADCY2 (123578972): adenylate cyclase 2 [K08042; EC 4.6.1.1]
ADCY3 (123581454): adenylate cyclase 3 [K08043; EC 4.6.1.1]
ADCY4 (123583456): adenylate cyclase 4 [K08044; EC 4.6.1.1]
ADCY7 (123579125): adenylate cyclase 7 [K08047; EC 4.6.1.1]
ADCY8 (123585446): adenylate cyclase 8 [K08048; EC 4.6.1.1]
ADCY9 (123589145): adenylate cyclase 9 [K08049; EC 4.6.1.1]
TGFA (123580923): transforming growth factor, alpha [K08774]
CAMK1G (123584820): calcium/calmodulin-dependent protein kinase I [K08794; EC 2.7.11.17]
CAMK1D (123590216): calcium/calmodulin-dependent protein kinase I [K08794; EC 2.7.11.17]
CAMK1 (123605954): calcium/calmodulin-dependent protein kinase I [K08794; EC 2.7.11.17]
PPIF (123576670): peptidyl-prolyl isomerase F (cyclophilin D) [K09565; EC 5.2.1.8]
TNNC2 (123580114): troponin C, skeletal muscle [K12042]
NOS1 (123587304): nitric-oxide synthase, brain [K13240; EC 1.14.13.39]
NOS2 (123603284): nitric-oxide synthase, inducible [K13241; EC 1.14.13.39]
NOS3 (123607114): nitric-oxide synthase, endothelial [K13242; EC 1.14.13.39]
PDE1B (123590097): calcium/calmodulin-dependent 3',5'-cyclic nucleotide phosphodiesterase [K13755; EC 3.1.4.17]
PDE1A (123599172): calcium/calmodulin-dependent 3',5'-cyclic nucleotide phosphodiesterase [K13755; EC 3.1.4.17]
PDE1C (123606663): calcium/calmodulin-dependent 3',5'-cyclic nucleotide phosphodiesterase [K13755; EC 3.1.4.17]
TPCN2 (123602045): two pore calcium channel protein 2 [K14077]
VDAC2 (123577425): voltage-dependent anion channel protein 2 [K15040]
VDAC3 (123588303): voltage-dependent anion channel protein 3 [K15041]
123609164: voltage-dependent anion channel protein 3 [K15041]
ORAI1 (123587354): calcium release-activated calcium channel protein 1 [K16056]
ORAI2 (123589613): calcium release-activated calcium channel protein 2 [K16057]
STIM1 (123601233): stromal interaction molecule 1 [K16059]
VEGFB (123601880): vascular endothelial growth factor B [K16858]
TPCN1 (123588237): two pore calcium channel protein 1 [K16896]
NFATC2 (123580006): nuclear factor of activated T-cells, cytoplasmic 2 [K17332]
NFATC3 (123579341): nuclear factor of activated T-cells, cytoplasmic 3 [K17333]
NFATC4 (123583469): nuclear factor of activated T-cells, cytoplasmic 4 [K17334]
PDGFB (123591371): platelet-derived growth factor subunit B [K17386]
STIM2 (123596088): stromal interaction molecule 2 [K18196]
FGF1 (123605365): fibroblast growth factor 1 [K18496]
FGF2 (123592854): fibroblast growth factor 2 [K18497]
PRKCB (123589468): classical protein kinase C beta type [K19662; EC 2.7.11.13]
PRKCG (123578626): classical protein kinase C gamma type [K19663; EC 2.7.11.13]
MCU (123576636): calcium uniporter protein, mitochondrial [K20858]
FGF23 (123591769): fibroblast growth factor 23 [K22428]
FGF21 (123578082): fibroblast growth factor 21 [K22429]
FGF19 (123602058): fibroblast growth factor 19 [K22603]
SLN (123600601): sarcolipin [K22642]
MRLN (123576545): myoregulin [K22643]
MST1 (123607494): hepatocyte growth factor-like protein [K23441]
CASQ2 (123598515): calsequestrin 2 [K23445]
TRDN (123608964): triadin [K23449]
HRC (123578060): sarcoplasmic reticulum histidine-rich calcium-binding protein [K23450]
CASQ1 (123586165): calsequestrin 1 [K23468]
ARLN (123593248): another-regulin [K26467]
ERLN (123604586): endoregulin [K26468]

This pathway is Calcium signaling pathway - Leopardus geoffroyi (Geoffroy's cat).
KEGG pathway lgf04020
Class: Environmental Information Processing > Signal transduction
